# Mismatch repair - Anoxybacillus flavithermus
KEGG pathway afl03430
Organism: Anoxybacillus flavithermus (Prokaryotes > Bacteria > Bacilli > Anoxybacillus)
Projected from a reference pathway through KEGG orthologs, so not all of it need apply to this organism.
Class: Genetic Information Processing > Replication and repair

Genes
* mutS (Aflv_1520): Mismatch repair ATPase (MutS family) [K03555]
* mutSB (Aflv_0561): DNA mismatch repair protein, MutSB [K07456]
* mutL (Aflv_1519): DNA mismatch repair enzyme (predicted ATPase) [K03572]
* pcrA (Aflv_0246): ATP-dependent DNA helicase PcrA [K03657; EC 5.6.2.4]
* pcrA (Aflv_1173): Superfamily I helicase domain and RecB family exonuclease domain [K03657; EC 5.6.2.4]
* Aflv_2077: ATP-dependent DNA helicase UvrD subfamily fused to unknown CXXC motif containing domain [K03657; EC 5.6.2.4]
* pcrA (Aflv_2237): ATP-dependent DNA helicase [K03657; EC 5.6.2.4]
* Aflv_0945: Exonuclease VII large subunit [K03601; EC 3.1.11.6]
* Aflv_0946: Exonuclease VII small subunit [K03602; EC 3.1.11.6]
* Aflv_0724: Single-stranded DNA-specific exonuclease RecJ [K07462; EC 3.1.-.-]
* ssb (Aflv_2847): Single-stranded DNA-binding protein [K03111]
* dnaE (Aflv_0494): DNA polymerase III, alpha subunit [K02337; EC 2.7.7.7]
* polC (Aflv_1700): DNA polymerase III, alpha subunit (gram-positive type) [K03763; EC 2.7.7.7]
* dnaN (Aflv_0002): DNA polymerase sliding clamp subunit [K02338; EC 2.7.7.7]
* dnaX (Aflv_0017): DNA polymerase III tau subunit [K02343; EC 2.7.7.7]
* Aflv_0825: DNA polymerase III, delta subunit [K02340; EC 2.7.7.7]
* holB (Aflv_0026): ATPase involved in DNA replication HolB [K02341; EC 2.7.7.7]
* Aflv_1334: 3'-5' exonuclease related protein [K02342; EC 2.7.7.7]
* Aflv_2262: Exonuclease [K02342; EC 2.7.7.7]
* ligA (Aflv_0247): NAD-dependent DNA ligase [K01972; EC 6.5.1.2]
* Aflv_1192: Site-specific DNA methylase [K06223; EC 2.1.1.72]
